1,4-dihydroxy-2-naphthoate biosynthesis in Galactobacter caseinivorans

Class: Quinol/quinone metabolism. Proteins placed by automatic annotation (unreviewed entries).

Sub-pathway: 1,4-dihydroxy-2-naphthoate from chorismate
Step 2 of 7: 2-succinyl-5-enolpyruvyl-6-hydroxy-3-cyclohexene-1-carboxylic-acid synthase (EC 2.2.1.9). Genes: menD (DWQ67_00640, A0A496PLI9)
  isochorismate + 2-oxoglutarate + H(+) = 5-enolpyruvoyl-6-hydroxy-2-succinyl-cyclohex-3-ene-1-carboxylate + CO2 [RHEA:25593]
Step 4 of 7: o-succinylbenzoate synthase (EC 4.2.1.113). Genes: menC (DWQ67_00635, A0A496PLQ5)
  (1R,6R)-6-hydroxy-2-succinyl-cyclohexa-2,4-diene-1-carboxylate = 2-succinylbenzoate + H2O [RHEA:10196]
Step 6 of 7: 1,4-dihydroxy-2-naphthoyl-CoA synthase (EC 4.1.3.36). Genes: menB (DWQ67_00375, A0A496PLG1)
  2-succinylbenzoyl-CoA + H(+) = 1,4-dihydroxy-2-naphthoyl-CoA + H2O [RHEA:26562]
